Organism: Ogataea arabinofermentans. Proteins placed by automatic annotation (unreviewed entries).

Other members. Genes: CANARDRAFT_218032 (A0A1E4T4E4)

Pathway: UMP biosynthesis via salvage pathway (pyrimidine metabolism) in Ogataea arabinofermentans.
